Organism: Ruegeria intermedia. Proteins placed by automatic annotation (unreviewed entries).

Member: anhydro-N-acetylmuramic acid kinase (EC 2.7.1.170). Genes: anmK (SAMN05444279_102246, A0A1M4TMD6)
  1,6-anhydro-N-acetyl-beta-muramate + ATP + H2O = N-acetyl-D-muramate 6-phosphate + ADP + H(+) [RHEA:24952]

Pathway: peptidoglycan recycling (cell wall biogenesis) in Ruegeria intermedia.
